UDP-alpha-D-xylose biosynthesis in Sulfuricella denitrificans skB26

Class: Nucleotide-sugar biosynthesis. Proteins placed by automatic annotation (unreviewed entries).

Other members. Genes: SCD_n02332 (S6AAP7)
